Path2Models BMID000000140258: Fluorobenzoate degradation
Organism: Branchiostoma floridae
1 reaction and 1 gene.
The model assigns no subsystems; reactions are grouped by the KEGG pathway of their KEGG reaction, so a group may be only a fragment of its pathway. Arrows are two-way because the pipeline did not curate directions.

reaction | equation | compartment | EC | gene rule | PMID
MNXR60665_i: 4-fluoromuconolactone lactonohydrolase | H2O + 4-Fluoromuconolactone <=> 2 H(+) + maleylacetate + fluoride | intracellular | 3.1.1.45 | BRAFLDRAFT_218563 | -